Pyruvate metabolism - Kosmotoga olearia
KEGG pathway kol00620
Organism: Kosmotoga olearia (Prokaryotes > Bacteria > Thermotogota > Kosmotoga)
Derived from the reference map by orthology, which does not show that the pathway is active here.
Class: Metabolism > Carbohydrate metabolism

Phosphate acetyltransferase-acetate kinase pathway, acetyl-CoA => acetate (module M00579, complete in this genome)
1) Acetyl-CoA <=> Acetyl phosphate. Acetyl-CoA + Orthophosphate <=> CoA + Acetyl phosphate (R00230, EC 2.3.1.8). Catalysed by putative phosphotransacetylase: Kole_0239.
2) Acetyl phosphate <=> Acetate. ATP + Acetate <=> ADP + Acetyl phosphate (R00315, EC 2.7.2.1). Catalysed by acetate kinase: Kole_1651.

Further reactions
  Pyruvate <=> Acetyl-CoA. 2 Reduced ferredoxin + Acetyl-CoA + CO2 + 2 H+ <=> 2 Oxidized ferredoxin + Pyruvate + CoA (R01196, EC 1.2.7.1, 1.2.7.11). Catalysed by pyruvate ferredoxin oxidoreductase alpha subunit: Kole_0381; pyruvate ferredoxin oxidoreductase beta subunit: Kole_0382; pyruvate ferredoxin oxidoreductase delta subunit: Kole_0380; pyruvate ferredoxin oxidoreductase gamma subunit: Kole_0379; 2-oxoglutarate/2-oxoacid ferredoxin oxidoreductase subunit alpha: Kole_2137, Kole_2160, Kole_1740; 2-oxoglutarate/2-oxoacid ferredoxin oxidoreductase subunit beta: Kole_0320, Kole_2136, Kole_2159.
  Enzyme N6-(dihydrolipoyl)lysine <=> Enzyme N6-(lipoyl)lysine. Enzyme N6-(dihydrolipoyl)lysine + NAD+ <=> Enzyme N6-(lipoyl)lysine + NADH + H+ (R07618, EC 1.8.1.4). Catalysed by dihydrolipoyl dehydrogenase: Kole_1390.
  Pyruvate <=> Phosphoenolpyruvate. ATP + Pyruvate + Orthophosphate <=> AMP + Phosphoenolpyruvate + Diphosphate (R00206, EC 2.7.9.1). Catalysed by pyruvate, orthophosphate dikinase: Kole_1743.
  Phosphoenolpyruvate => Pyruvate. ATP + Pyruvate <=> ADP + Phosphoenolpyruvate (R00200, EC 2.7.1.40). Catalysed by pyruvate kinase: Kole_1625, Kole_0918.
  Acetyl phosphate => Acetate. Acetyl phosphate + H2O <=> Acetate + Orthophosphate (R00317, EC 3.6.1.7). Catalysed by acylphosphatase: Kole_0583.
  Acetyl-CoA => Acetoacetyl-CoA. 2 Acetyl-CoA <=> CoA + Acetoacetyl-CoA (R00238, EC 2.3.1.9). Catalysed by acetyl-CoA C-acetyltransferase: Kole_0598.
  (S)-Malate <=> Pyruvate. (S)-Malate + NAD+ <=> Pyruvate + CO2 + NADH + H+ (R00214, EC 1.1.1.38). Catalysed by malate dehydrogenase (oxaloacetate-decarboxylating): Kole_0487.
  Oxaloacetate <=> Phosphoenolpyruvate. ATP + Oxaloacetate <=> ADP + Phosphoenolpyruvate + CO2 (R00341, EC 4.1.1.49). Catalysed by phosphoenolpyruvate carboxykinase (ATP): Kole_0847.
  Phosphoenolpyruvate => Pyruvate. Nucleoside triphosphate + Pyruvate <=> NDP + Phosphoenolpyruvate (R02320, EC 2.7.1.40). Catalysed by pyruvate kinase: Kole_1625, Kole_0918.
  Oxaloacetate => Pyruvate. Oxaloacetate + 2 Sodium cation <=> Pyruvate + CO2 + 2 Sodium cation (R12212, EC 7.2.4.2). Catalysed by oxaloacetate decarboxylase (Na+ extruding) subunit alpha: Kole_1395; carboxybiotin decarboxylase: Kole_1742.
  (S)-Malate <=> Fumarate. (S)-Malate <=> Fumarate + H2O (R01082, EC 4.2.1.2). Catalysed by fumarate hydratase subunit alpha: Kole_2094; fumarate hydratase subunit beta: Kole_2093.
  (S)-Lactate <=> Pyruvate. (S)-Lactate + NAD+ <=> Pyruvate + NADH + H+ (R00703, EC 1.1.1.27). Catalysed by L-lactate dehydrogenase: Kole_0912.
  (S)-Lactate <=> (R)-Lactate (R01450, EC 5.1.2.1). Catalysed by lactate racemase: Kole_0994.
  Ethanol <=> Acetaldehyde. Ethanol + NAD+ <=> Acetaldehyde + NADH + H+ (R00754, EC 1.1.1.1). Catalysed by alcohol dehydrogenase: Kole_1524.
  (R)-S-Lactoylglutathione => (R)-Lactate. (R)-S-Lactoylglutathione + H2O <=> Glutathione + (R)-Lactate (R01736, EC 3.1.2.6). Catalysed by hydroxyacylglutathione hydrolase: Kole_1005.

Modules complete in this genome
  Phosphate acetyltransferase-acetate kinase pathway, acetyl-CoA => acetate (M00579)
  Pyruvate oxidation, pyruvate => acetyl-CoA (M00307)
